EMBL GEMs Sphaerotilus natans subsp natans DSM 6575: Lysine metabolism
Organism: Sphaerotilus natans subsp natans DSM 6575
8 reactions and 6 genes.
The model file names no subsystems; reactions are grouped by the subsystem or pathway that their identifiers have in BiGG, VMH, KEGG or MetaCyc, so a group may be only a fragment of its pathway.

1. D Lysine2 oxoglutarate aminotransferase (DLYSOXGAT)
   2-Oxoglutarate + D-Lysine <=> D-Glutamate + 6-Amino-2-oxohexanoate  (cytosol)
   Genes: WP_037478681.1

2. D Lysinepyruvate aminotransferase (DLYSPYRAT)
   Pyruvate + D-Lysine <=> D-Alanine + 6-Amino-2-oxohexanoate  (cytosol)
   Genes: WP_037478681.1

3. Lysine oxygenase (LYSMO), EC 1.13.12.2
   L-Lysine + O2 => CO2 + H+ + H2O + 5-Aminopentanamide  (cytosol)

4. APENTAMAH, EC 3.5.1.30
   H2O + 5-Aminopentanamide => 5-Aminopentanoate + Ammonia  (cytosol)

5. 5-aminopentanoate:2-oxoglutarate aminotransferase (APTNAT), EC 2.6.1.48
   2-Oxoglutarate + 5-Aminopentanoate <=> L-Glutamate + 5-Oxopentanoate  (cytosol)
   Genes: WP_037478130.1

6. Glutarate-semialdehyde:NAD+ oxidoreductase (OXPTNDH), EC 1.2.1.20
   H2O + NAD+ + 5-Oxopentanoate => 2 H+ + NADH + Glutarate  (cytosol)
   Genes: WP_037485320.1 or WP_051632146.1

7. Glutaryl-CoA synthetase (GLCOAS), EC 6.2.1.6
   ATP + CoA + Glutarate => ADP + Phosphate + Glutaryl-CoA  (cytosol)
   Genes: WP_037483443.1

8. Glutaryl-CoA dehydrogenase (citosol) (GLUTCOADHc), EC 1.3.99.7
   FAD + H+ + Glutaryl-CoA => Crotonoyl-CoA + CO2 + FADH2  (cytosol)
   Genes: WP_037485527.1